Adenosylcobalamin biosynthesis in Ancylomarina salipaludis

Class: Cofactor biosynthesis. Proteins placed by automatic annotation (unreviewed entries).

Sub-pathway: cob(II)yrinate a,c-diamide from sirohydrochlorin (anaerobic route)
Step 6 of 10: cobalt-precorrin-5B (C(1))-methyltransferase (EC 2.1.1.195). Genes: cbiD (EO244_12920, A0A4Q1JJS0)
  Co-precorrin-5B + S-adenosyl-L-methionine = Co-precorrin-6A + S-adenosyl-L-homocysteine [RHEA:26285]
Step 10 of 10: cobyrinate a,c-diamide synthase (glutamine-hydrolyzing) (EC 6.3.5.11). Genes: cbiA (EO244_08865, A0A4Q1JM48)
  cob(II)yrinate + 2 L-glutamine + 2 ATP + 2 H2O = cob(II)yrinate a,c diamide + 2 L-glutamate + 2 ADP + 2 phosphate + 2 H(+) [RHEA:26289]

Sub-pathway: adenosylcobalamin from cob(II)yrinate a,c-diamide
Step 2 of 7: corrinoid adenosyltransferase (EC 2.5.1.17). Genes: EO244_04515 (A0A4Q1JNJ1), EO244_04025 (A0A4Q1JPY9)
  2 cob(II)alamin + reduced [electron-transfer flavoprotein] + 2 ATP = 2 adenosylcob(III)alamin + 2 triphosphate + oxidized [electron-transfer flavoprotein] + 3 H(+) [RHEA:28671]
  2 cob(II)yrinate a,c diamide + reduced [electron-transfer flavoprotein] + 2 ATP = 2 adenosylcob(III)yrinate a,c-diamide + 2 triphosphate + oxidized [electron-transfer flavoprotein] + 3 H(+) [RHEA:11528]
Step 5 of 7: adenosylcobinamide-phosphate guanylyltransferase (EC 2.7.7.62); adenosylcobinamide kinase (EC 2.7.1.156). Genes: EO244_15080 (A0A4Q1JJ56)
  adenosylcob(III)inamide phosphate + GTP + H(+) = adenosylcob(III)inamide-GDP + diphosphate [RHEA:22712]
  adenosylcob(III)inamide + ATP = adenosylcob(III)inamide phosphate + ADP + H(+) [RHEA:15769]
  adenosylcob(III)inamide + GTP = adenosylcob(III)inamide phosphate + GDP + H(+) [RHEA:15765]
Step 7 of 7: adenosylcobinamide-GDP ribazoletransferase (EC 2.7.8.26). Genes: cobS (EO244_14330, A0A4Q1JIZ3)
  alpha-ribazole 5'-phosphate + adenosylcob(III)inamide-GDP = adenosylcob(III)alamin 5'-phosphate + GMP + H(+) [RHEA:23560]
  alpha-ribazole + adenosylcob(III)inamide-GDP = adenosylcob(III)alamin + GMP + H(+) [RHEA:16049]

Not placed at a step:
Other members. Genes: cobD (EO244_15085, A0A4Q1JJ87), cobI (EO244_12900, A0A4Q1JJC3), cbiM (EO244_12925, A0A4Q1JJD2), cbiE (EO244_12910, A0A4Q1JJI7), cbiN (EO244_12930, A0A4Q1JKI4), cobJ (EO244_12905, A0A4Q1JKI5), cobQ (EO244_04050, A0A4Q1JPJ2), cobM (EO244_12915, A0A4V1MZX1)
